# SEMA6D
Organism: Pan troglodytes

Receptors in cell-cell communication lists:
- NRCAM: listed by ConnectomeDB2025; inferred from the human pair; PMID 22632726
- PLXNA1: listed by ConnectomeDB2025; inferred from the human pair; PMID 14977921, 17145500, 22632726
- PLXNA4: listed by ConnectomeDB2025; inferred from the human pair; PMID 14977921